Organism: Zea mays
Source: MapMan bin assignment (MapMan store resource 537)

Genes assigned to this bin (4):
- LOC100383125 (uncharacterized LOC100383125)
- LOC100191387 (Serine/threonine protein phosphatase 2A 55 kDa regulatory subunit B)
- LOC100193694 (uncharacterized LOC100193694)
- LOC100191991 (serine/threonine protein phosphatase regulatory subunit Bbeta isoform)

MapMan bin: Protein modification > phosphorylation > protein serine/threonine phosphatase superfamily > PPP Fe-Zn-dependent phosphatase families > PP2A-class  phosphatase complexes > regulatory component B
Identifier: 18.4.25.1.2.2
Parent bin: Protein modification > phosphorylation > protein serine/threonine phosphatase superfamily > PPP Fe-Zn-dependent phosphatase families > PP2A-class  phosphatase complexes
